Biotin biosynthesis in Mageeibacillus indolicus UPII9-5

Genome GCF_000025225.2 (Clostridia); 2 of 8 orthologous groups present.

- UbiE, Ubiquinone/menaquinone biosynthesis C-methylase UbiE/MenG (COG2226): HMPREF0868_RS00050 (WP_012992648.1, 107 aa), HMPREF0868_RS01880 (WP_041705655.1, 266 aa), HMPREF0868_RS02925 (WP_012993206.1, 204 aa), HMPREF0868_RS07120 (WP_157667978.1, 272 aa), HMPREF0868_RS07545 (WP_012994148.1, 203 aa)
- BioF, 7-keto-8-aminopelargonate synthetase (COG0156; EC 2.3.1.47): HMPREF0868_RS00555 (WP_012992757.1, 395 aa)
  6-carboxyhexanoyl-[ACP] + L-alanine + H(+) = (8S)-8-amino-7-oxononanoate + holo-[ACP] + CO2
Not found in this genome: CypX (COG2124), BioW (COG1424), BioA (COG0161), BioD (COG0132), BioB (COG0502), BirA2 (COG0340)
